cyanide degradation

Organism: Malus domestica
Source: MdomesticaCyc enzyme list, placed on PMN pathways by enzyme name (computationally predicted pathway/genome database)

Identifier: P401-PWY
Pathway class: Degradation/Utilization/Assimilation - Other
Linked pathways: 3-cyano-L-alanine -> cyanide detoxification I; hydrogen cyanide -> ethylene biosynthesis I (plants)
Evidence in the reference record: experimental
References: PMID 10889265, 16593463, 5784950

Summary (from the reference record of this pathway):
General background: Cyanide is a byproduct of the biosynthesis of the plant hormone ethylene. The oxidation of the immediate precursor of ethylene, i.e. 1-aminocyclopropane-1-carboxylic acid produces cyanide which is converted to β-cyanoalanine [PMID 16593463] which is channeled towards asparagine biosynthesis (see cyanide detoxification I). β-cyanoalanine has also been found to be an effective defense molecule against a variety of predators [PMID 5784950]. About the pathway: Because of the catalytic activity of β-cyanoalanine synthase cyanide does not accumulate in plants but is metabolized and directed towards the formation of L-asparagine. The enzyme catalyzing the formation of the non-protein amino acid beta-cyanoalanine from cysteine and cyanide, i.e. β-cyanoalanine synthase has been partially purified and characterized in spinach and <Arabidopsis thaliana [PMID 10889265].

Steps:
1. L-cysteine + hydrogen cyanide => hydrogen sulfide + 3-cyano-L-alanine + H+ (EC 4.4.1.9; L-3-CYANOALANINE-SYNTHASE-RXN)
   enzyme: beta-cyanoalanine synthase, encoded by MD05G1261300, MD07G1135000, MD01G1065600

Genes (3): MD05G1261300, MD07G1135000, MD01G1065600
